Glycerolipid metabolism - Borreliella valaisiana
KEGG pathway bvt00561
Organism: Borreliella valaisiana (Prokaryotes > Bacteria > Spirochaetota > Borreliella)
Genes are placed on KEGG's reference pathway by orthology. The organism may not use every step.
Class: Metabolism > Lipid metabolism

Reactions:
- sn-Glycerol 3-phosphate => 1-Acyl-sn-glycerol 3-phosphate. sn-Glycerol 3-phosphate + Acyl-CoA <=> 1-Acyl-sn-glycerol 3-phosphate + CoA (R00851, EC 2.3.1.15). Catalysed by glycerol-3-phosphate O-acyltransferase: P613_01655.
- 1-Acyl-sn-glycerol 3-phosphate => Phosphatidate. Phosphatidate + CoA <=> 1-Acyl-sn-glycerol 3-phosphate + Acyl-CoA (R02241, EC 2.3.1.51). Catalysed by 1-acyl-sn-glycerol-3-phosphate acyltransferase: P613_00185.
- Glycerol => sn-Glycerol 3-phosphate. ATP + Glycerol <=> ADP + sn-Glycerol 3-phosphate (R00847, EC 2.7.1.30). Catalysed by glycerol kinase: glpK (P613_01225).
- 1,2-Diacyl-sn-glycerol => 1,2-Diacyl-3-alpha-D-glucosyl-sn-glycerol. UDP-glucose + 1,2-Diacyl-sn-glycerol <=> UDP + 1,2-Diacyl-3-alpha-D-glucosyl-sn-glycerol (R10850, EC 2.4.1.337). Catalysed by 1,2-diacylglycerol 3-alpha-glucosyltransferase: P613_02300.
